Pathway: Benzoate degradation - Paremcibacter congregatus
KEGG pathway ecog00362
Organism: Paremcibacter congregatus (Prokaryotes > Bacteria > Alphaproteobacteria > Paremcibacter)
Projected from a reference pathway through KEGG orthologs, so not all of it need apply to this organism.
Class: Metabolism > Xenobiotics biodegradation and metabolism

## Reactions
Cyclohexane-1-carboxylate => trans-4-Hydroxycyclohexanecarboxylate. Cyclohexane-1-carboxylate + 2 Reduced ferredoxin + Oxygen + 2 H+ <=> trans-4-Hydroxycyclohexanecarboxylate + 2 Oxidized ferredoxin + H2O (R13327, EC 1.14.15.40). Catalysed by ferredoxin, 2Fe-2S: FIV45_15420.
2-Hydroxymuconate <=> gamma-Oxalocrotonate (R03966, EC 5.3.2.6). Catalysed by 4-oxalocrotonate tautomerase: FIV45_02900.
3-Oxoadipyl-CoA => Succinyl-CoA + Acetyl-CoA. Succinyl-CoA + Acetyl-CoA <=> CoA + 3-Oxoadipyl-CoA (R00829, EC 2.3.1.16, 2.3.1.174). Catalysed by acetyl-CoA acyltransferase: FIV45_02625, FIV45_09145, FIV45_10215; 3-oxoadipyl-CoA thiolase: pcaF (FIV45_05595).
4-Hydroxybenzoyl-CoA => 4-Hydroxybenzoate. 4-Hydroxybenzoyl-CoA + H2O <=> 4-Hydroxybenzoate + CoA (R01301, EC 3.1.2.23). Catalysed by 4-hydroxybenzoyl-CoA thioesterase: FIV45_00675.
3-Hydroxypimeloyl-CoA => 3-Oxopimeloyl-CoA. 3-Hydroxypimeloyl-CoA + NAD+ <=> 3-Oxopimeloyl-CoA + NADH + H+ (R05305, EC 1.1.1.35). Catalysed by 3-hydroxyacyl-CoA dehydrogenase / enoyl-CoA hydratase / 3-hydroxybutyryl-CoA epimerase: FIV45_15515.
3-Oxopimeloyl-CoA => Glutaryl-CoA. 3-Oxopimeloyl-CoA + CoA <=> Glutaryl-CoA + Acetyl-CoA (R05586, EC 2.3.1.16). Catalysed by acetyl-CoA acyltransferase: FIV45_02625, FIV45_09145, FIV45_10215.
Glutaryl-CoA => Crotonoyl-CoA. Glutaryl-CoA + Electron-transferring flavoprotein <=> Crotonoyl-CoA + Reduced electron-transferring flavoprotein + CO2 (R02488, EC 1.3.8.6). Catalysed by glutaryl-CoA dehydrogenase: FIV45_00630.
Crotonoyl-CoA => (S)-3-Hydroxybutanoyl-CoA. (S)-3-Hydroxybutanoyl-CoA <=> Crotonoyl-CoA + H2O (R03026, EC 4.2.1.17). Catalysed by enoyl-CoA hydratase: FIV45_18350; 3-hydroxyacyl-CoA dehydrogenase / enoyl-CoA hydratase / 3-hydroxybutyryl-CoA epimerase: FIV45_15515.
(S)-3-Hydroxybutanoyl-CoA => Acetoacetyl-CoA. (S)-3-Hydroxybutanoyl-CoA + NADP+ <=> Acetoacetyl-CoA + NADPH + H+ (R01976, EC 1.1.1.157). Catalysed by 3-hydroxybutyryl-CoA dehydrogenase: FIV45_05605, FIV45_14965.
Acetoacetyl-CoA => Acetyl-CoA. 2 Acetyl-CoA <=> CoA + Acetoacetyl-CoA (R00238, EC 2.3.1.16, 2.3.1.9). Catalysed by acetyl-CoA C-acetyltransferase: FIV45_02625, FIV45_09145, FIV45_10215, FIV45_02735, FIV45_03895, FIV45_05540, FIV45_10460, FIV45_10465, FIV45_12435, FIV45_15510.

## Compounds on the reference map, across all species
Pyruvate; Acetyl-CoA; Oxaloacetate; Acetaldehyde; Catechol; Succinyl-CoA; Phenol; 4-Hydroxybenzoate; Benzoate; 2,3-Dihydroxybenzoate; 3,4-Dihydroxybenzoate; Acetoacetyl-CoA; Benzoyl-CoA; Glutaryl-CoA; Hydroquinone; 3-Hydroxybenzoate; 2-Hydroxy-2,4-pentadienoate; 2,5-Dihydroxybenzoate; 2-Hydroxymuconate semialdehyde; 3-Oxoadipate; Crotonoyl-CoA; Pimeloyl-CoA; (S)-3-Hydroxybutanoyl-CoA; 3-Carboxy-cis,cis-muconate; 2-Carboxy-2,5-dihydro-5-oxofuran-2-acetate; Benzene; Resorcinol; 2-Maleylacetate; 3-Oxoadipyl-CoA; Glutaconyl-1-CoA; cis,cis-Muconate; 2-Hydroxymuconate; 4-Methoxybenzoate; Benzene-1,2,4-triol; 4-Hydroxybenzoyl-CoA; gamma-Oxalocrotonate; 2-Oxo-2,3-dihydrofuran-5-acetate; 4-Hydroxy-2-oxopentanoate; 2-Pyrone-4,6-dicarboxylate; 3-Hydroxy-cis,cis-muconate; cis-1,2-Dihydrobenzene-1,2-diol; 4-Carboxy-4-hydroxy-2-oxoadipate; (1E,3E)-4-Hydroxybuta-1,3-diene-1,2,4-tricarboxylate; (1E)-4-Oxobut-1-ene-1,2,4-tricarboxylate; 3-Carboxy-2-hydroxymuconate semialdehyde; 4-Carboxy-2-hydroxymuconate semialdehyde; 3-Carboxy-2,5-dihydro-5-oxofuran-2-acetate; 2-Hydroxy-2-hydropyrone-4,6-dicarboxylate; Parapyruvate; 4-Methylene-2-oxoglutarate; (1R,6S)-1,6-Dihydroxycyclohexa-2,4-diene-1-carboxylate; Cyclohexa-1,5-diene-1-carbonyl-CoA; 2-Aminobenzenesulfonate; 3-Sulfocatechol; 3-Hydroxypimeloyl-CoA; 3-Oxopimeloyl-CoA; 6-Carboxyhex-2-enoyl-CoA; 6-Hydroxycyclohex-1-ene-1-carbonyl-CoA; Cyclohexa-2,5-diene-1-carbonyl-CoA; Cyclohexa-1,4-diene-1-carbonyl-CoA; Cyclohex-1-ene-1-carbonyl-CoA; 2-Hydroxycyclohexane-1-carbonyl-CoA; 2-Oxocyclohexane-1-carbonyl-CoA; 6-Oxocyclohex-1-ene-1-carbonyl-CoA; Cyclohexane-1-carboxylate; Cyclohexane-1-carbonyl-CoA; 5-Carboxy-2-pentenoyl-CoA; (S)-5-Oxo-2,5-dihydrofuran-2-acetate; 3,4-Didehydroadipyl-CoA; 3,4-Didehydroadipyl-CoA semialdehyde; 2,3-Epoxy-2,3-dihydrobenzoyl-CoA; 2,6-Dihydroxybenzoate

## Related pathways
Glycolysis / Gluconeogenesis; Citrate cycle (TCA cycle); Tyrosine metabolism; Phenylalanine metabolism; Aminobenzoate degradation; Folate biosynthesis
